# ABC transporters - Ruminococcus bicirculans (ex Wegman et al. 2014)
KEGG pathway rus02010
Organism: Ruminococcus bicirculans (ex Wegman et al. 2014) (Prokaryotes > Bacteria > Clostridia > Ruminococcus)
Derived from the reference map by orthology, which does not show that the pathway is active here.
Only part of this genome's gene assignments is listed here.
Class: Environmental Information Processing > Membrane transport

The ATP-binding cassette (ABC) transporters form one of the largest known protein families, and are widespread in bacteria, archaea, and eukaryotes. They couple ATP hydrolysis to active transport of a wide variety of substrates such as ions, sugars, lipids, sterols, peptides, proteins, and drugs. The structure of a prokaryotic ABC transporter usually consists of three components; typically two integral membrane proteins each having six transmembrane segments, two peripheral proteins that bind and hydrolyze ATP, and a periplasmic (or lipoprotein) substrate-binding protein. Many of the genes for the three components form operons as in fact observed in many bacterial and archaeal genomes. On the other hand, in a typical eukaryotic ABC transporter, the membrane spanning protein and the ATP-binding protein are fused, forming a multi-domain protein with the membrane-spanning domain (MSD) and the nucleotide-binding domain (NBD).

Interactions and regulation (reference wiring, genes placed by orthology)
* Key: -> activation, -| inhibition, => induced expression, =| repressed expression, --- binding, -+- dissociation, ..> indirect effect, -/- lost interaction, ... state change.
* Sulfate/Thiosulfate is linked to RBI_I01237 [cysA] (relation type not given)
* Orthophosphate is linked to the complex of pstB + pstA + pstC + pstS2 (relation type not given)
* Teichoic acid is linked to the complex of tagH + tagG (relation type not given)
* Spermidine/Putrescine is linked to the complex of potA + potB + potC + potD (relation type not given)
* L-Arginine/L-Lysine/L-Histidine is linked to the complex of RBI_I01647 [artQ] + RBI_I01646 [artR] (relation type not given)
* L-Valine/L-Leucine/L-Isoleucine is linked to the complex of livF + livG + livM + livH + livK (relation type not given)
* Aldotetraouronic acid is linked to RBI_I01257 [lplA] (relation type not given)
* Adenosine/Inosine/Uridine is linked to the complex of RBI_I01763 [nupA] + RBI_I01764 [nupB] (relation type not given)
* Biotin is linked to RBI_I00453 [bioY] (relation type not given)
* Biotin is linked to the complex of RBI_I01790 [ecfT] + RBI_II00629 [ecfA1] + RBI_I00453 [bioY] (relation type not given)

Genes
* livG (RBI_II00171): branched-chain amino acid transport system ATP-binding protein [K01995]
* livF (RBI_II00172): branched-chain amino acid transport system ATP-binding protein [K01996]
* livH (RBI_II00169): branched-chain amino acid transport system permease protein [K01997]
* livM (RBI_II00170): branched-chain amino acid transport system permease protein [K01998]
* livK (RBI_II00168): branched-chain amino acid transport system substrate-binding protein [K01999]
* pstB (RBI_I00284): Phosphate ABC transporter, ATP-binding protein [K02036; EC 7.3.2.1]
* pstC (RBI_I00282): phosphate transport system permease protein [K02037]
* pstA (RBI_I00283): phosphate transport system permease protein [K02038]
* pstS2 (RBI_I00281): phosphate transport system substrate-binding protein [K02040]
* RBI_I01237: ABC transporter ATPase component [K02045; EC 7.3.2.3]
* RBI_I00453: unnamed protein product [K03523]
* tagG (RBI_I00538): teichoic acid transport system permease protein [K09692]
* tagH (RBI_I00539): ABC transporter ATPase component, teichoic acid transport [K09693; EC 7.5.2.4]
* ftsX (RBI_I00760): cell division transport system permease protein [K09811]
* ftsE (RBI_I00761): cell division transport system ATP-binding protein [K09812]
* potD (RBI_II00446): spermidine/putrescine transport system substrate-binding protein [K11069]
* potC (RBI_II00447): spermidine/putrescine transport system permease protein [K11070]
* potB (RBI_II00448): spermidine/putrescine transport system permease protein [K11071]
* potA (RBI_II00449): polyamine ABC transporter, ATPase component [K11072; EC 7.6.2.11]
* RBI_I01790: ABC transporter membrane component [K16785]
* RBI_II00629: ABC transporter ATPase component [K16786; EC 7.-.-.-]
* RBI_I01647: Polar amino acid transport system permease [K17077]
* RBI_I01257: hypothetical protein [K17318]
* RBI_I00704: ABC transporter permease/ATP-binding protein [K18887]
* RBI_I01646: Polar amino acid transport system ATP-binding protein [K23060; EC 7.4.2.1]
* RBI_I01764: ABC transporter membrane component [K23535]
* RBI_I01763: Simple sugar transport system ATP-binding protein [K23537]
